A KEGG organism pathway
Organism: Enterococcus innesii (Prokaryotes > Bacteria > Bacilli > Enterococcus)
The steps and any description are KEGG's general ones. This genome's genes are matched to them by orthology.

[Reactions]
  Chloroacetic acid => Glycolate. Chloroacetic acid + H2O <=> Glycolate + Hydrochloric acid (R05287, EC 3.8.1.2). Catalysed by 2-haloacid dehalogenase: ENLAB_13160.
  4-Chlorocatechol => 5-Chloro-2-hydroxymuconic semialdehyde. 4-Chlorocatechol + Oxygen <=> 5-Chloro-2-hydroxymuconic semialdehyde (R05406, EC 1.13.11.2). Catalysed by catechol 2,3-dioxygenase: ENLAB_22330, ENLAB_30950.

Name of this pathway: Chlorocyclohexane and chlorobenzene degradation - Enterococcus innesii
KEGG pathway eie00361
Class: Metabolism > Xenobiotics biodegradation and metabolism
